Organism: Pseudemcibacter aquimaris Y4, genome GCF_028869115.1 (Alphaproteobacteria); 36 of 67 orthologous groups of one pathway present.

- DusA, tRNA-dihydrouridine synthase (COG0042; EC 1.3.1.91): KW060_RS05690 (WP_249035403.1, 333 aa)
  (1) 5,6-dihydrouridine(20) in tRNA + NADP(+) = uridine(20) in tRNA + NADPH + H(+). (2) 5,6-dihydrouridine(20) in tRNA + NAD(+) = uridine(20) in tRNA + NADH + H(+)
- MiaA, tRNA A37 N6-isopentenylltransferase MiaA (COG0324; EC 2.5.1.75): KW060_RS10300 (WP_249034740.1, 294 aa)
  adenosine(37) in tRNA + dimethylallyl diphosphate = N(6)-dimethylallyladenosine(37) in tRNA + diphosphate
- MiaB, tRNA A37 methylthiotransferase MiaB (COG0621; EC 2.8.4.3): KW060_RS00305 (WP_249036479.1, 427 aa), KW060_RS02915 (WP_249036873.1, 452 aa)
  N(6)-dimethylallyladenosine(37) in tRNA + (sulfur carrier)-SH + AH2 + 2 S-adenosyl-L-methionine = 2-methylsulfanyl-N(6)-dimethylallyladenosine(37) in tRNA + (sulfur carrier)-H + 5'-deoxyadenosine + L-methionine + A + S-adenosyl-L-homocysteine + 2 H(+)
- TsaB, tRNA A37 threonylcarbamoyladenosine modification protein TsaB (COG1214): KW060_RS02895 (WP_249036877.1, 229 aa)
- TsaC, tRNA A37 threonylcarbamoyladenosine synthetase subunit TsaC/SUA5/YrdC (COG0009; EC 2.7.7.87): KW060_RS12935 (WP_249035807.1, 320 aa)
  L-threonine + hydrogencarbonate + ATP = L-threonylcarbamoyladenylate + diphosphate + H2O
- TsaD, tRNA A37 threonylcarbamoyltransferase TsaD (COG0533; EC 2.3.1.234): KW060_RS15690 (WP_249036392.1, 362 aa)
  L-threonylcarbamoyladenylate + adenosine(37) in tRNA = N(6)-L-threonylcarbamoyladenosine(37) in tRNA + AMP + H(+)
- TsaE, tRNA A37 threonylcarbamoyladenosine biosynthesis protein TsaE (COG0802): KW060_RS10360 (WP_249034752.1, 158 aa)
- TrmB, tRNA G46 N7-methylase TrmB (COG0220; EC 2.1.1.33): KW060_RS15720 (WP_249036398.1, 230 aa)
  guanosine(46) in tRNA + S-adenosyl-L-methionine = N(7)-methylguanosine(46) in tRNA + S-adenosyl-L-homocysteine
- TrmD, tRNA G37 N-methylase TrmD (COG0336; EC 2.1.1.228): KW060_RS00335 (WP_249036484.1, 247 aa)
  guanosine(37) in tRNA + S-adenosyl-L-methionine = N(1)-methylguanosine(37) in tRNA + S-adenosyl-L-homocysteine + H(+)
- MnmA, tRNA U34 2-thiouridine synthase MnmA/TrmU, contains the PP-loop ATPase domain (COG0482; EC 2.8.1.13): KW060_RS01660 (WP_249036739.1, 379 aa)
  S-sulfanyl-L-cysteinyl-[protein] + uridine(34) in tRNA + AH2 + ATP = 2-thiouridine(34) in tRNA + L-cysteinyl-[protein] + A + AMP + diphosphate + H(+)
- MnmC, tRNA U34 5-methylaminomethyl-2-thiouridine-forming methyltransferase MnmC (COG4121; EC 2.1.1.61): KW060_RS11025 (WP_249034881.1, 218 aa)
  5-aminomethyl-2-thiouridine(34) in tRNA + S-adenosyl-L-methionine = 5-methylaminomethyl-2-thiouridine(34) in tRNA + S-adenosyl-L-homocysteine + H(+)
- MnmE, tRNA U34 5-carboxymethylaminomethyl modifying GTPase MnmE/TrmE (COG0486): KW060_RS15505 (WP_249036357.1, 446 aa)
- MnmG, tRNA U34 5-carboxymethylaminomethyl modifying enzyme MnmG/GidA (COG0445): KW060_RS15510 (WP_249036358.1, 626 aa)
- PcnB, tRNA nucleotidyltransferase/poly(A) polymerase (COG0617; EC 2.7.7.72): KW060_RS06920 (WP_249034081.1, 396 aa)
  a tRNA precursor + 2 CTP + ATP = a tRNA with a 3' CCA end + 3 diphosphate
- QueA, S-adenosylmethionine:tRNA-ribosyltransferase-isomerase (queuine synthetase) (COG0809; EC 2.4.99.17): KW060_RS09510 (WP_249034584.1, 345 aa)
  7-aminomethyl-7-carbaguanosine(34) in tRNA + S-adenosyl-L-methionine = epoxyqueuosine(34) in tRNA + adenine + L-methionine + 2 H(+)
- QueC, 7-cyano-7-deazaguanine synthase (queuosine biosynthesis) (COG0603; EC 6.3.4.20): KW060_RS07655 (WP_249034223.1, 231 aa)
  7-carboxy-7-carbaguanine + NH4(+) + 2 ATP = 7-cyano-7-carbaguanine + 2 AMP + 2 diphosphate + 2 H(+)
- QueD, 6-pyruvoyl-tetrahydropterin synthase (COG0720; EC 4.1.2.50): KW060_RS14800 (WP_274757300.1, 177 aa)
  7,8-dihydroneopterin 3'-triphosphate + H2O = 6-carboxy-5,6,7,8-tetrahydropterin + triphosphate + acetaldehyde + 2 H(+)
- QueE, 7-carboxy-7-deazaguanine synthase NrdG/QueE (COG0602; EC:4.3.99.3): KW060_RS07650 (WP_249034222.1, 208 aa)
  6-carboxy-5,6,7,8-tetrahydropterin + H(+) = 7-carboxy-7-carbaguanine + NH4(+)
- QueFC, NADPH-dependent 7-cyano-7-deazaguanine reductase QueF, C-terminal domain (COG0780; EC 1.7.1.13): KW060_RS03900 (WP_249035063.1, 154 aa)
  7-aminomethyl-7-carbaguanine + 2 NADP(+) = 7-cyano-7-carbaguanine + 2 NADPH + 3 H(+)
- QueG, Epoxyqueuosine reductase QueG (queuosine biosynthesis) (COG1600; EC 1.17.99.6): KW060_RS10000 (WP_249034683.1, 450 aa), KW060_RS12665 (WP_249035754.1, 422 aa), KW060_RS13700 (WP_249035953.1, 369 aa), KW060_RS14225 (WP_249036072.1, 324 aa)
  epoxyqueuosine(34) in tRNA + AH2 = queuosine(34) in tRNA + A + H2O
- SpoU, tRNA G18 (ribose-2'-O)-methylase SpoU (COG0566; EC 2.1.1.34): KW060_RS03020 (WP_249036853.1, 288 aa)
  guanosine(18) in tRNA + S-adenosyl-L-methionine = 2'-O-methylguanosine(18) in tRNA + S-adenosyl-L-homocysteine + H(+)
- TadA, tRNA(Arg) A34 adenosine deaminase TadA (COG0590; EC 3.5.4.33): KW060_RS02020 (WP_249036809.1, 144 aa)
  adenosine(34) in tRNA + H2O + H(+) = inosine(34) in tRNA + NH4(+)
- RluF, tRNA(Tyr)-35 pseudouridylate synthase RluF (COG1187): KW060_RS02015 (WP_249036808.1, 295 aa)
- Tgt, Queuine/archaeosine tRNA-ribosyltransferase (COG0343; EC 2.4.2.29): KW060_RS09505 (WP_249034583.1, 378 aa)
  7-aminomethyl-7-carbaguanine + guanosine(34) in tRNA = 7-aminomethyl-7-carbaguanosine(34) in tRNA + guanine
- TilS, tRNA(Ile)-lysidine synthase TilS/MesJ or tRNA-C32 2-thiocytidine synthase TtcA (COG0037; EC 6.3.4.19;EC 2.8.1.-): KW060_RS01470 (WP_249036705.1, 443 aa)
  cytidine(34) in tRNA(Ile2) + L-lysine + ATP = lysidine(34) in tRNA(Ile2) + AMP + diphosphate + H(+)
- Trm4, tRNA-C34 or C48 C5-methylase Trm4/Trm9 (COG0144; EC:2.1.1.229;EC 2.1.1.-): KW060_RS09015 (WP_249034488.1, 420 aa), KW060_RS15575 (WP_249036370.1, 430 aa)
  5-(carboxymethyl)uridine(34) in tRNA + S-adenosyl-L-methionine = 5-(2-methoxy-2-oxoethyl)uridine(34) in tRNA + S-adenosyl-L-homocysteine
- Trm7, tRNA-C32/G34 (ribose-2'-O)-methylase Trm7 (COG0293; EC 2.1.1.205): KW060_RS06250 (WP_249035512.1, 237 aa)
  cytidine(32)/guanosine(34) in tRNA + 2 S-adenosyl-L-methionine = 2'-O-methylcytidine(32)/2'-O-methylguanosine(34) in tRNA + 2 S-adenosyl-L-homocysteine + 2 H(+)
- TrmA, tRNA/tmRNA/rRNA uracil-C5-methylase, TrmA/RlmC/RlmD family (COG2265; EC 2.1.1.35;EC 2.1.1.189;EC 2.1.1.190): KW060_RS12895 (WP_249035799.1, 418 aa)
  uridine(54) in tRNA + S-adenosyl-L-methionine = 5-methyluridine(54) in tRNA + S-adenosyl-L-homocysteine + H(+); uridine(747) in 23S rRNA + S-adenosyl-L-methionine = 5-methyluridine(747) in 23S rRNA + S-adenosyl-L-homocysteine + H(+); uridine(1939) in 23S rRNA + S-adenosyl-L-methionine = 5-methyluridine(1939) in 23S rRNA + S-adenosyl-L-homocysteine + H(+)
- TrmFO, Folate-dependent tRNA-U54 methylase TrmFO/GidA (COG1206; EC 2.1.1.74): KW060_RS09580 (WP_249034598.1, 455 aa)
  (1) uridine(54) in tRNA + (6R)-5,10-methylene-5,6,7,8-tetrahydrofolate + NADH + H(+) = 5-methyluridine(54) in tRNA + (6S)-5,6,7,8-tetrahydrofolate + NAD(+). (2) uridine(54) in tRNA + (6R)-5,10-methylene-5,6,7,8-tetrahydrofolate + NADPH + H(+) = 5-methyluridine(54) in tRNA + (6S)-5,6,7,8-tetrahydrofolate + NADP(+)
- TrmJ, tRNA-C32,U32 (ribose-2'-O)-methylase TrmJ or a related methyltransferase (COG0565; EC 2.1.1.200): KW060_RS07215 (WP_249034138.1, 273 aa)
  (1) cytidine(32) in tRNA + S-adenosyl-L-methionine = 2'-O-methylcytidine(32) in tRNA + S-adenosyl-L-homocysteine + H(+). (2) uridine(32) in tRNA + S-adenosyl-L-methionine = 2'-O-methyluridine(32) in tRNA + S-adenosyl-L-homocysteine + H(+)
- CmoM, tRNA-U34 5-carboxymethoxyuridine methylase CmoM (COG2227; EC:2.1.1.-): KW060_RS15325 (WP_249036321.1, 255 aa)
- TapT, tRNA-U47 aminocarboxypropyltransferase TapT (COG1187; EC:2.5.1.25): KW060_RS02015 (WP_249036808.1, 295 aa)
  a uridine in tRNA + S-adenosyl-L-methionine = a 3-[(3S)-3-amino-3-carboxypropyl]uridine in tRNA + S-methyl-5'-thioadenosine + H(+)
- TrmL, tRNA(Leu) C34 or U34 (ribose-2'-O)-methylase TrmL, contains SPOUT domain (COG0219; EC 2.1.1.207): KW060_RS06800 (WP_249035619.1, 150 aa)
  (1) cytidine(34) in tRNA + S-adenosyl-L-methionine = 2'-O-methylcytidine(34) in tRNA + S-adenosyl-L-homocysteine + H(+). (2) 5-carboxymethylaminomethyluridine(34) in tRNA(Leu) + S-adenosyl-L-methionine = 5-carboxymethylaminomethyl-2'-O-methyluridine(34) in tRNA(Leu) + S-adenosyl-L-homocysteine + H(+)
- TrmN6, tRNA1(Val) A37 N6-methylase TrmN6 (COG4123; EC 2.1.1.223): KW060_RS02445 (WP_249036963.1, 245 aa)
  adenosine(37) in tRNA1(Val) + S-adenosyl-L-methionine = N(6)-methyladenosine(37) in tRNA1(Val) + S-adenosyl-L-homocysteine + H(+)
- TruA, tRNA-U38,U39,U40 pseudouridine synthase TruA (COG0101; EC 5.4.99.12): KW060_RS13315 (WP_249035878.1, 245 aa)
  uridine(38/39/40) in tRNA = pseudouridine(38/39/40) in tRNA
- TruB, tRNA-U55 pseudouridine synthase TruB (COG0130; EC 5.4.99.25): KW060_RS15750 (WP_249036404.1, 302 aa)
  uridine(55) in tRNA = pseudouridine(55) in tRNA
Not found in this genome: MiaE (COG4445), TcdA (COG1179), Bud32 (COG3642), Pcc1 (COG2892), Trm11 (COG1041), CCA1 (COG1746), Cgi121 (COG1617), Gcd14 (COG2519), Pus10 (COG1258), SEN2 (COG1676), SelU (COG2603), Tan1 (COG1818), Thg1 (COG4021), TiaS (COG1571), TmcA (COG1444), TmcAL (COG1323), Trl1 (COG5324), Trm5 (COG2520), Dcm (COG0270), CmoB (COG0500), TrmK (COG2384), TrmO (COG1720), TrmR (COG4122), TrmY (COG1901), Trm1 (COG1867), Trm10 (COG2419), Trm14 (COG0116), TruD (COG0585), Tyw1 (COG0731), Tyw3 (COG1590),  (COG2117)

Pathway or system: tRNA modification.
